Organism: Brassica oleracea
Source: PlantRegMap
Method: promoter motif matches that lie in conserved elements or pass the FunTFBS conservation filter

Targets with a functional binding site (FunTFBS) (134):
LOC106341987, LOC106335177, LOC106328143, LOC106294327, LOC106308191, LOC106296015, LOC106342052, LOC106318189, LOC106326767, LOC106341616, LOC106322473, LOC106339812, LOC106332405, LOC106306808, LOC106343713, LOC106343665, LOC106328595, LOC106316208, TRNAI-AAU, LOC106308075, LOC106329127, LOC106320972, LOC106311049, LOC106335438, LOC106308635,
LOC106303677, LOC106327335, LOC106311699, LOC106300863, LOC106339355, LOC106324742, LOC106311090, LOC106297010, LOC106339383, LOC106341983, LOC106293753, TRNAG-GCC, LOC106342113, LOC106325019, LOC106331152, LOC106317213, LOC106342019, LOC106330462, LOC106333434, LOC106318407, LOC106339297, LOC106297349, LOC106325052, LOC106332833, LOC106328135,
LOC106336218, LOC106312678, LOC106309920, LOC106305415, LOC106328086, LOC106315992, LOC106335817, LOC106321020, LOC106299344, LOC106330534, LOC106334566, LOC106343030, LOC106326768, LOC106312453, LOC106296219, LOC106297686, LOC106309093, LOC106296162, LOC106334798, LOC106327684, LOC106329032, LOC106319096, LOC106321333, LOC106330461, LOC106312354,
LOC106324435, LOC106329325, LOC106336406, LOC106334440, LOC106318623, LOC106301148, LOC106333385, LOC106341801, LOC106334784, LOC106319248, LOC106342184, LOC106331099, LOC106312300, LOC106313141, LOC106294532, LOC106328136, LOC106335693, LOC106327714, LOC106343746, LOC106305717, LOC106343679, LOC106303894, LOC106336200, LOC106293358, LOC106328380,
LOC106310269, LOC106307185, LOC106341880, LOC106305714, LOC106332801, LOC106301131, LOC106343061, LOC106342557, LOC106312862, LOC106334697, LOC106319264, LOC106308406, LOC106323912, LOC106317394, LOC106320834, LOC106304031, LOC106296519, LOC106293031, LOC106344006, LOC106335087, LOC106342604, LOC106315526, LOC106293211, LOC106327761, LOC106343252,
LOC106312236, LOC106302327, LOC106335224, LOC106292985, LOC106312301, LOC106339381, TRNAE-UUC, LOC106340351, LOC106317210

Targets with a motif in a conserved element (578):
LOC106292339, LOC106292433, LOC106292473, LOC106292478, LOC106292510, LOC106292534, LOC106292894, LOC106292968, LOC106293158, LOC106293256, LOC106293470, LOC106293522, LOC106293528, LOC106293648, LOC106293806, LOC106293846, LOC106293891, LOC106293948, LOC106293963, LOC106294048, LOC106294098, LOC106294334, LOC106294428, LOC106294536, LOC106294581,
LOC106294617, LOC106294644, LOC106294647, LOC106294657, LOC106294670, LOC106294698, LOC106294752, LOC106294755, LOC106294765, LOC106294889, LOC106294966, LOC106295029, LOC106295044, LOC106295160, LOC106295181, LOC106295234, LOC106295244, LOC106295413, LOC106295513, LOC106295521, LOC106295655, LOC106295773, LOC106295791, LOC106295802, LOC106295813,
LOC106295880, LOC106295905, LOC106295912, LOC106296435, LOC106296489, LOC106296508, LOC106296552, LOC106296580, LOC106296855, LOC106296876, LOC106296958, LOC106297014, LOC106297083, LOC106297217, LOC106297474, LOC106297545, LOC106297702, LOC106297749, LOC106297903, LOC106297908, LOC106297957, LOC106298110, LOC106298178, LOC106298204, LOC106298286,
LOC106298298, LOC106298407, LOC106298480, LOC106298505, LOC106298629, LOC106298695, LOC106298773, LOC106298796, LOC106299177, LOC106299184, LOC106299329, LOC106299774, LOC106299777, LOC106299853, LOC106299916, LOC106299917, LOC106300023, LOC106300063, LOC106300080, LOC106300121, LOC106300216, LOC106300217, LOC106300223, LOC106300239, LOC106300241,
LOC106300248, LOC106300338, LOC106300362, LOC106300453, LOC106300497, LOC106300523, LOC106300529, LOC106300540, LOC106300876, LOC106300953, LOC106301050, LOC106301161, LOC106301197, LOC106301389, LOC106301441, LOC106301467, LOC106301514, LOC106301539, LOC106301584, LOC106301613, LOC106301722, LOC106301985, LOC106302011, LOC106302107, LOC106302350,
LOC106302392, LOC106302472, LOC106302538, LOC106302996, LOC106303210, LOC106303325, LOC106303403, LOC106303510, LOC106303681, LOC106303696, LOC106303783, LOC106303862, LOC106303953, LOC106304028, LOC106304032, LOC106304035, LOC106304186, LOC106304325, LOC106304861, LOC106304915, LOC106305181, LOC106305212, LOC106305237, LOC106305363, LOC106305707,
LOC106305750, LOC106305884, LOC106305930, LOC106305958, LOC106306064, LOC106306065, LOC106306121, LOC106306213, LOC106306216, LOC106306389, LOC106306427, LOC106306455, LOC106306588, LOC106306605, LOC106306629, LOC106306700, LOC106306804, LOC106306854, LOC106306951, LOC106306955, LOC106306970, LOC106307039, LOC106307303, LOC106307410, LOC106307468,
LOC106307571, LOC106307592, LOC106307653, LOC106307696, LOC106307733, LOC106307756, LOC106307790, LOC106307865, LOC106307957, LOC106308025, LOC106308110, LOC106308157, LOC106308246, LOC106308346, LOC106308348, LOC106308423, LOC106308600, LOC106308708, LOC106308911, LOC106309026, LOC106309331, LOC106309436, LOC106309570, LOC106309579, LOC106309639,
LOC106309671, LOC106309753, LOC106309792, LOC106309911, LOC106310066, LOC106310071, LOC106310126, LOC106310141, LOC106310152, LOC106310319, LOC106310384, LOC106310527, LOC106310742, LOC106310790, LOC106310978, LOC106310994, LOC106310995, LOC106311066, LOC106311162, LOC106311286, LOC106311378, LOC106311385, LOC106311423, LOC106311563, LOC106311565,
LOC106311587, LOC106311723, LOC106311741, LOC106311926, LOC106311982, LOC106312109, LOC106312191, LOC106312203, LOC106312251, LOC106312292, LOC106312413, LOC106312417, LOC106312423, LOC106312557, LOC106312702, LOC106312722, LOC106312752, LOC106312848, LOC106312942, LOC106312959, LOC106313022, LOC106313033, LOC106313042, LOC106313083, LOC106313336,
LOC106313371, LOC106313381, LOC106313426, LOC106313429, LOC106313601, LOC106313746, LOC106313887, LOC106313960, LOC106314012, LOC106314559, LOC106314637, LOC106314872, LOC106314911, LOC106315020, LOC106315307, LOC106315384, LOC106315406, LOC106315507, LOC106315531, LOC106315547, LOC106315691, LOC106315756, LOC106315768, LOC106315890, LOC106315918,
LOC106316092, LOC106316166, LOC106316661, LOC106316765, LOC106316951, LOC106316954, LOC106317000, LOC106317183, LOC106317186, LOC106317288, LOC106317828, LOC106317870, LOC106317875, LOC106317925, LOC106317926, LOC106317935, LOC106317991, LOC106318035, LOC106318036, LOC106318054, LOC106318174, LOC106318215, LOC106318239, LOC106318242, LOC106318250,
LOC106318339, LOC106318349, LOC106318521, LOC106318558, LOC106318559, LOC106318626, LOC106318631, LOC106318768, LOC106318833, LOC106318924, LOC106318931, LOC106318932, LOC106318954, LOC106318994, LOC106318999, LOC106319071, LOC106319189, LOC106319311, LOC106319316, LOC106319400, LOC106319443, LOC106319492, LOC106319515, LOC106319923, LOC106320190,
LOC106320214, LOC106320215, LOC106320264, LOC106320353, LOC106320417, LOC106320422, LOC106320532, LOC106320783, LOC106320793, LOC106320980, LOC106321046, LOC106321272, LOC106321545, LOC106322442, LOC106322447, LOC106322516, LOC106322526, LOC106322624, LOC106322685, LOC106322778, LOC106322831, LOC106322920, LOC106322946, LOC106323074, LOC106323138,
LOC106323232, LOC106323259, LOC106323301, LOC106323441, LOC106323598, LOC106323727, LOC106324136, LOC106324173, LOC106324486, LOC106324752, LOC106325073, LOC106325136, LOC106325157, LOC106325249, LOC106325273, LOC106325309, LOC106325645, LOC106325796, LOC106325851, LOC106325927, LOC106326369, LOC106326459, LOC106326839, LOC106326848, LOC106326932,
LOC106326972, LOC106327025, LOC106327098, LOC106327106, LOC106327185, LOC106327291, LOC106327351, LOC106327519, LOC106327524, LOC106327673, LOC106327762, LOC106328077, LOC106328115, LOC106328129, LOC106328265, LOC106328421, LOC106328438, LOC106328460, LOC106328656, LOC106328693, LOC106328841, LOC106328850, LOC106329080, LOC106329101, LOC106329298,
LOC106329374, LOC106329482, LOC106329483, LOC106329516, LOC106329628, LOC106329735, LOC106329787, LOC106329811, LOC106329921, LOC106330058, LOC106330191, LOC106330290, LOC106330447, LOC106330455, LOC106330590, LOC106331029, LOC106331276, LOC106331305, LOC106331379, LOC106331388, LOC106331490, LOC106331629, LOC106331772, LOC106331789, LOC106331843,
LOC106331922, LOC106332058, LOC106332091, LOC106332206, LOC106332429, LOC106332433, LOC106332487, LOC106332750, LOC106332820, LOC106332990, LOC106333154, LOC106333282, LOC106333337, LOC106333539, LOC106333547, LOC106333594, LOC106333665, LOC106333822, LOC106333831, LOC106333859, LOC106334090, LOC106334100, LOC106334101, LOC106334147, LOC106334249,
LOC106334304, LOC106334460, LOC106334607, LOC106334624, LOC106334910, LOC106335064, LOC106335114, LOC106335147, LOC106335163, LOC106335244, LOC106335373, LOC106335383, LOC106335397, LOC106335486, LOC106335552, LOC106335653, LOC106335726, LOC106335860, LOC106335952, LOC106335981, LOC106336048, LOC106336078, LOC106336251, LOC106336459, LOC106336513,
LOC106336606, LOC106336641, LOC106336656, LOC106336771, LOC106336775, LOC106336776, LOC106336791, LOC106336867, LOC106336876, LOC106337008, LOC106337111, LOC106337447, LOC106337680, LOC106337701, LOC106337776, LOC106337979, LOC106338366, LOC106338640, LOC106338706, LOC106338746, LOC106338949, LOC106339168, LOC106339281, LOC106339284, LOC106339286,
LOC106339364, LOC106339373, LOC106339437, LOC106339454, LOC106339474, LOC106340068, LOC106340150, LOC106340175, LOC106340323, LOC106340480, LOC106340497, LOC106340665, LOC106340672, LOC106340843, LOC106340965, LOC106341096, LOC106341245, LOC106341252, LOC106341343, LOC106341369, LOC106341405, LOC106341491, LOC106341543, LOC106341565, LOC106341691,
LOC106341769, LOC106341773, LOC106341865, LOC106341884, LOC106341898, LOC106341904, LOC106341999, LOC106342015, LOC106342068, LOC106342115, LOC106342159, LOC106342199, LOC106342433, LOC106342443, LOC106342525, LOC106342528, LOC106342580, LOC106342594, LOC106342595, LOC106342603, LOC106342745, LOC106342755, LOC106342783, LOC106343067, LOC106343537,
LOC106343725, LOC106343741, LOC106343770, LOC106343786, LOC106343837, LOC106343849, LOC106343865, LOC106343944, LOC106344008, LOC106344015, LOC106344022, LOC106344034, LOC106344152, LOC106344272, LOC106344353, LOC106344492, LOC106344654, LOC106344687, LOC106344917, TRNAA-UGC, TRNAK-UUU, TRNAN-GUU, TRNAQ-CUG, TRNAS-CGA, TRNAS-GCU,
TRNAT-AGU, TRNAV-AAC, TRNAW-CCA

Regulon: LOC106303817 targets
Product: ethylene-responsive transcription factor TINY
